Photosynthesis > photorespiration
Musa acuminata, MapMan bin assignment (PLAZA 5.0)

Identifier: 1.3
Parent bin: Photosynthesis
Child terms with annotated genes: Photosynthesis > photorespiration > phosphoglycolate phosphatase (2); Photosynthesis > photorespiration > glycolate oxidase (2); Photosynthesis > photorespiration > aminotransferase activities (5); Photosynthesis > photorespiration > glycine decarboxylase complex (11); Photosynthesis > photorespiration > serine hydroxymethyltransferase (SHM) (10); Photosynthesis > photorespiration > hydroxypyruvate reductase activities (7); Photosynthesis > photorespiration > glycerate kinase (1); Photosynthesis > photorespiration > glycerate:glycolate transporter (1)

Photosynthesis > photorespiration > phosphoglycolate phosphatase (2):
Ma00_g04520, Ma08_g29400

Photosynthesis > photorespiration > glycolate oxidase (2):
Ma06_g21190 Ma07_g07850

Photosynthesis > photorespiration > aminotransferase activities (5):
Ma06_g31240, Ma07_g22000, Ma08_g25160, Ma08_g19610, Ma10_g31530

Photosynthesis > photorespiration > glycine decarboxylase complex (11):
Ma01_g07950, Ma05_g29150, Ma11_g12940, Ma03_g24830, Ma05_g00610, Ma11_g12560, Ma06_g21100, Ma00_g01650, Ma03_g27500, Ma02_g03980, Ma01_g01610

Photosynthesis > photorespiration > serine hydroxymethyltransferase (SHM) (10):
Ma03_g31970 Ma06_g08130 Ma06_g19130 Ma06_g26030 Ma07_g28730 Ma08_g00320 Ma09_g01590 Ma09_g07020 Ma10_g10950 Ma10_g21260

Photosynthesis > photorespiration > hydroxypyruvate reductase activities (7):
Ma03_g03220, Ma03_g32730, Ma04_g18560, Ma05_g14340, Ma05_g14350, Ma05_g21330, Ma07_g17750

Photosynthesis > photorespiration > glycerate kinase (1):
Ma03_g16360

Photosynthesis > photorespiration > glycerate:glycolate transporter (1):
Ma06_g36400
